Organism: Danio rerio

Receptors in cell-cell communication lists:
- itga2b: listed by ConnectomeDB2025; inferred from the human pair; PMID 15355350
- itga4: listed by ConnectomeDB2025; inferred from the human pair; PMID 11435317
- itgam.1: listed by ConnectomeDB2025; inferred from the human pair; PMID 16985175
- itgam.2: listed by ConnectomeDB2025; inferred from the human pair; PMID 10846180, 15355350
- itgav: listed by ConnectomeDB2025; inferred from the human pair; PMID 11435317, 15355350
- itgb1a: listed by ConnectomeDB2025; inferred from the human pair; PMID 11435317, 23015592
- itgb2: listed by ConnectomeDB2025; inferred from the human pair; PMID 10846180, 15355350, 16985175, 10741396, 8995416
- itgb3b: listed by ConnectomeDB2025; inferred from the human pair; PMID 15355350
- itgb5: listed by ConnectomeDB2025; inferred from the human pair; PMID 11435317
- zmp:0000001082: listed by ConnectomeDB2025; inferred from the human pair; PMID 15355350, 10741396, 8995416

Ligand: si:ch73-208g10.1